A KEGG organism pathway
Organism: Mollisia scopiformis (Eukaryotes > Fungi > Ascomycetes > Leotiomycetes)
Projected from a reference pathway through KEGG orthologs, so not all of it need apply to this organism.

Reactions
* Dolichyl phosphate D-mannose + [Protein]-L-serine <=> Dolichyl phosphate + G13027 (R07620, EC 2.4.1.109). Catalysed by dolichyl-phosphate-mannose-protein mannosyltransferase: LY89DRAFT_329702, LY89DRAFT_691853, LY89DRAFT_788904.
* GDP-D-mannose + G13027 <=> GDP + G10737 (R09300, EC 2.4.1.-). Catalysed by alpha 1,2-mannosyltransferase: LY89DRAFT_374684, LY89DRAFT_666321.
* GDP-D-mannose + G10737 <=> GDP + G10842 (R09301, EC 2.4.1.-). Catalysed by alpha 1,2-mannosyltransferase: LY89DRAFT_374684, LY89DRAFT_666321.
* GDP-D-mannose + G10842 <=> GDP + G10843 (R09302). Catalysed by alpha 1,3-mannosyltransferase: LY89DRAFT_637753.
* GDP-D-mannose + G10843 <=> GDP + G11055 (R09303, EC 2.4.1.-). Catalysed by alpha 1,3-mannosyltransferase: LY89DRAFT_637753.

This pathway is Other types of O-glycan biosynthesis - Mollisia scopiformis.
KEGG pathway psco00514
Class: Metabolism > Glycan biosynthesis and metabolism

O-linked glycosylation is the attachment of monosaccharides to the hydroxyl groups of amino acids, mostly serine and threonine, and is found in eukaryotes, archaea and bacteria. O-glycans exhibit diverse types of modifications where the innermost monosaccharide is N-acetylgalactosamine (map00512), mannose in mammals (map00515), and others (this map) including N-acetylglucosamine, fucose, glucose, galactose, mannose in yeast and arabinose in plants.
